# Alanine, aspartate and glutamate metabolism - Paenarthrobacter sp. GOM3
KEGG pathway pago00250
Organism: Paenarthrobacter sp. GOM3 (Prokaryotes > Bacteria > Actinomycetota > Paenarthrobacter)
Genes are placed on KEGG's reference pathway by orthology. The organism may not use every step.
Class: Metabolism > Amino acid metabolism

## GABA (gamma-Aminobutyrate) shunt (module M00027, complete in this genome)
(1) L-Glutamate => 4-Aminobutanoate. L-Glutamate <=> 4-Aminobutanoate + CO2 (R00261, EC 4.1.1.15). Catalysed by glutamate decarboxylase: IRJ34_19650.
(2) 4-Aminobutanoate <=> Succinate semialdehyde. 4-Aminobutanoate + 2-Oxoglutarate <=> Succinate semialdehyde + L-Glutamate (R01648, EC 2.6.1.19). Catalysed by 4-aminobutyrate aminotransferase / (S)-3-amino-2-methylpropionate transaminase / 5-aminovalerate transaminase: gabT (IRJ34_15390).
(3) Succinate semialdehyde => Succinate. Succinate semialdehyde + NAD+ + H2O <=> Succinate + NADH + H+ (R00713, EC 1.2.1.16). Catalysed by succinate-semialdehyde dehydrogenase / glutarate-semialdehyde dehydrogenase: IRJ34_06425, IRJ34_19415. Alternatively: Succinate semialdehyde + NADP+ + H2O <=> Succinate + NADPH + H+ (R00714, EC 1.2.1.16, 1.2.1.79). Catalysed by succinate-semialdehyde dehydrogenase / glutarate-semialdehyde dehydrogenase: IRJ34_06425, IRJ34_19415.

## Further reactions
* L-Glutamate <=> Ammonia + 2-Oxoglutarate. L-Glutamate + NAD+ + H2O <=> 2-Oxoglutarate + Ammonia + NADH + H+ (R00243, EC 1.4.1.2). Catalysed by glutamate dehydrogenase: IRJ34_13450.
* L-Glutamate <=> Ammonia + 2-Oxoglutarate. L-Glutamate + NADP+ + H2O <=> 2-Oxoglutarate + Ammonia + NADPH + H+ (R00248, EC 1.4.1.13, 1.4.1.4). Catalysed by glutamate dehydrogenase (NADP+): gdhA (IRJ34_16335); glutamate synthase (NADPH) large chain: gltB (IRJ34_09225); glutamate synthase (NADPH) small chain: IRJ34_09230.
* L-Glutamine + 2-Oxoglutarate => L-Glutamate. 2 L-Glutamate + NADP+ <=> L-Glutamine + 2-Oxoglutarate + NADPH + H+ (R00114, EC 1.4.1.13). Catalysed by glutamate synthase (NADPH) large chain: gltB; glutamate synthase (NADPH) small chain: IRJ34_09230.
* L-Glutamate => L-Glutamine. ATP + L-Glutamate + Ammonia <=> ADP + Orthophosphate + L-Glutamine (R00253, EC 6.3.1.2). Catalysed by glutamine synthetase: glnA (IRJ34_08670), glnA (IRJ34_08715).
* L-Glutamine => Ammonia + L-Glutamate. L-Glutamine + H2O <=> L-Glutamate + Ammonia (R00256, EC 3.5.1.2, 6.3.5.5). Catalysed by glutaminase: IRJ34_15435; carbamoyl-phosphate synthase large subunit: carB (IRJ34_11425); carbamoyl-phosphate synthase small subunit: carA (IRJ34_11430); phosphoribosylformylglycinamidine synthase subunit PurQ / glutaminase: purQ (IRJ34_02705).
* L-Glutamine => Carbamoyl phosphate. 2 ATP + L-Glutamine + HCO3- + H2O <=> 2 ADP + Orthophosphate + L-Glutamate + Carbamoyl phosphate (R00575, EC 6.3.5.5). Catalysed by carbamoyl-phosphate synthase large subunit: carB; carbamoyl-phosphate synthase small subunit: carA.
* L-Glutamine => D-Glucosamine 6-phosphate. L-Glutamine + D-Fructose 6-phosphate <=> L-Glutamate + D-Glucosamine 6-phosphate (R00768, EC 2.6.1.16). Catalysed by glutamine---fructose-6-phosphate transaminase (isomerizing): glmS (IRJ34_14525).
* L-Glutamine => 5-Phosphoribosylamine. 5-Phosphoribosylamine + Diphosphate + L-Glutamate <=> L-Glutamine + 5-Phospho-alpha-D-ribose 1-diphosphate + H2O (R01072, EC 2.4.2.14). Catalysed by amidophosphoribosyltransferase: purF (IRJ34_17465).
* (S)-1-Pyrroline-5-carboxylate <=> L-Glutamate. (S)-1-Pyrroline-5-carboxylate + NAD+ + 2 H2O <=> L-Glutamate + NADH + H+ (R00707, EC 1.2.1.88). Catalysed by RHH-type transcriptional regulator, proline utilization regulon repressor / proline dehydrogenase / delta 1-pyrroline-5-carboxylate dehydrogenase: IRJ34_02870.
* (S)-1-Pyrroline-5-carboxylate <=> L-Glutamate. (S)-1-Pyrroline-5-carboxylate + NADP+ + 2 H2O <=> L-Glutamate + NADPH + H+ (R00708, EC 1.2.1.88). Catalysed by RHH-type transcriptional regulator, proline utilization regulon repressor / proline dehydrogenase / delta 1-pyrroline-5-carboxylate dehydrogenase: IRJ34_02870.
* L-Alanine <=> Pyruvate. L-Alanine + 2-Oxoglutarate <=> Pyruvate + L-Glutamate (R00258, EC 2.6.1.2). Catalysed by alanine-synthesizing transaminase: IRJ34_14130, IRJ34_17905.
* Pyruvate => L-Alanine. L-Alanine + NAD+ + H2O <=> Pyruvate + Ammonia + NADH + H+ (R00396, EC 1.4.1.1). Catalysed by alanine dehydrogenase: ald (IRJ34_19230).
* L-Alanine => Pyruvate. L-Alanine + Glyoxylate <=> Pyruvate + Glycine (R00369, EC 2.6.1.44). Catalysed by alanine-glyoxylate transaminase / serine-glyoxylate transaminase / serine-pyruvate transaminase: IRJ34_17430.
* L-Aspartate <=> Oxaloacetate. L-Aspartate + 2-Oxoglutarate <=> Oxaloacetate + L-Glutamate (R00355, EC 2.6.1.1). Catalysed by aspartate aminotransferase: IRJ34_07825, IRJ34_14880.
* L-Aspartate => Oxaloacetate. L-Aspartate + H2O + Oxygen <=> Oxaloacetate + Ammonia + Hydrogen peroxide (R00357, EC 1.4.3.16). Catalysed by L-aspartate oxidase: nadB (IRJ34_12735).
* L-Aspartate => Fumarate. L-Aspartate <=> Fumarate + Ammonia (R00490, EC 4.3.1.1). Catalysed by aspartate ammonia-lyase: IRJ34_09325, IRJ34_18880, IRJ34_20585.
* L-Aspartate => N6-(1,2-Dicarboxyethyl)-AMP. GTP + IMP + L-Aspartate <=> GDP + Orthophosphate + N6-(1,2-Dicarboxyethyl)-AMP (R01135, EC 6.3.4.4). Catalysed by adenylosuccinate synthase: IRJ34_02415.
* N6-(1,2-Dicarboxyethyl)-AMP => Fumarate. N6-(1,2-Dicarboxyethyl)-AMP <=> Fumarate + AMP (R01083, EC 4.3.2.2). Catalysed by adenylosuccinate lyase: purB (IRJ34_19385).
* L-Aspartate => N-Carbamoyl-L-aspartate. Carbamoyl phosphate + L-Aspartate <=> Orthophosphate + N-Carbamoyl-L-aspartate (R01397, EC 2.1.3.2). Catalysed by aspartate carbamoyltransferase catalytic subunit: IRJ34_11445.
* L-Aspartate => N-(L-Arginino)succinate. ATP + L-Citrulline + L-Aspartate <=> AMP + Diphosphate + N-(L-Arginino)succinate (R01954, EC 6.3.4.5). Catalysed by argininosuccinate synthase: IRJ34_08205.
* N-(L-Arginino)succinate => Fumarate. N-(L-Arginino)succinate <=> Fumarate + L-Arginine (R01086, EC 4.3.2.1). Catalysed by argininosuccinate lyase: argH (IRJ34_08210).

## Modules complete in this genome
* GABA (gamma-Aminobutyrate) shunt (M00027)
